One subsystem of EMBL GEMs Croceibacter atlanticus HTCC2559, a genome-scale metabolic model of Croceibacter atlanticus HTCC2559: 103 reactions and 85 genes.
The model file names no subsystems; reactions are grouped by the subsystem or pathway that their identifiers have in BiGG, VMH, KEGG or MetaCyc, so a group may be only a fragment of its pathway.

reaction | equation | compartment | EC | gene rule | PMID
4-amino-4-deoxychorismate synthase | Chorismate + L-Glutamine -> 4-amino-4-deoxychorismate + L-Glutamate | cytosol | 2.6.1.85 | CA2559_RS06410 and CA2559_RS09780 | -
4-aminobenzoate synthase | 4-amino-4-deoxychorismate -> 4-Aminobenzoate + H+ + Pyruvate | cytosol | 4.1.3.38 | mltG | -
Dihydropteroate synthase | 4-Aminobenzoate + 6-hydroxymethyl-dihydropterin pyrophosphate -> Dihydropteroate + Diphosphate | cytosol | 2.5.1.15 | folP | -
Dihydrofolate synthase | ATP + Dihydropteroate + L-Glutamate -> ADP + 7,8-Dihydrofolate + H+ + Phosphate | cytosol | 6.3.2.17 | CA2559_RS06685 | -
Dihydrofolate reductase | 7,8-Dihydrofolate + H+ + Nicotinamide adenine dinucleotide phosphate - reduced <-> Nicotinamide adenine dinucleotide phosphate + 5,6,7,8-Tetrahydrofolate | cytosol | 1.5.1.3 | WP_013188409.1 | -
1-deoxy-D-xylulose 5-phosphate synthase | Glyceraldehyde 3-phosphate + H+ + Pyruvate -> CO2 + 1-deoxy-D-xylulose 5-phosphate | cytosol | 2.2.1.7 | CA2559_RS04170 | -
Pyridoxine 5'-phosphate synthase | 1-deoxy-D-xylulose 5-phosphate + Nicotinamide adenine dinucleotide + O-Phospho-4-hydroxy-L-threonine -> CO2 + H+ + 2 H2O + Nicotinamide adenine dinucleotide - reduced + Pyridoxine 5'-phosphate + Phosphate | cytosol | - | pdxA or (pdxA and CA2559_RS04360) | -
Pyridoxine 5'-phosphate oxidase | O2 + Pyridoxine 5'-phosphate -> Hydrogen peroxide + Pyridoxal 5'-phosphate | cytosol | 1.4.3.5 | CA2559_RS11035 or pdxH | -
D-alanine transaminase | D-Alanine + Pyridoxal 5'-phosphate -> Pyridoxamine 5'-phosphate + Pyruvate | cytosol | - | glyA | -
Hypothetical enyme | H2O + Pyridoxamine 5'-phosphate -> Phosphate + Pyridoxamine | cytosol | 3.1.3.74 | - | -
Pyridoxamine 5'-phosphate oxidase | H2O + O2 + Pyridoxamine 5'-phosphate -> Hydrogen peroxide + Ammonium + Pyridoxal 5'-phosphate | cytosol | 1.4.3.5 | CA2559_RS11035 or pdxH | -
Alanine transaminase | L-Alanine + Pyridoxal 5'-phosphate -> Pyridoxamine 5'-phosphate + Pyruvate | cytosol | - | glyA | -
Gamma-glutamylcysteine synthetase | ATP + L-Cysteine + L-Glutamate -> ADP + Gamma-L-Glutamyl-L-cysteine + H+ + Phosphate | cytosol | 6.3.2.2 | - | -
Glutathione synthetase | ATP + Gamma-L-Glutamyl-L-cysteine + Glycine -> ADP + Reduced glutathione + H+ + Phosphate | cytosol | 6.3.2.3 | gshB | -
Glutathione oxidoreductase | Oxidized glutathione + H+ + Nicotinamide adenine dinucleotide phosphate - reduced <-> 2 Reduced glutathione + Nicotinamide adenine dinucleotide phosphate | cytosol | 1.8.1.7 | CA2559_RS02590 | -
Glutamyl-tRNA synthetase | ATP + L-Glutamate + TRNA (Glu) -> AMP + L-Glutamyl-tRNA(Glu) + Diphosphate | cytosol | 6.1.1.24 | gltX | -
Glutamyl-tRNA reductase | L-Glutamyl-tRNA(Glu) + H+ + Nicotinamide adenine dinucleotide phosphate - reduced -> L-Glutamate 1-semialdehyde + Nicotinamide adenine dinucleotide phosphate + TRNA (Glu) | cytosol | 1.2.1.70 | hemA | -
Glutamate-1-semialdehyde aminotransferase | L-Glutamate 1-semialdehyde <-> 5-Amino-4-oxopentanoate | cytosol | 5.4.3.8 | hemL | -
Porphobilinogen synthase | 2 5-Amino-4-oxopentanoate -> H+ + 2 H2O + Porphobilinogen | cytosol | 4.2.1.24 | hemB | -
Hydroxymethylbilane synthase | H2O + 4 Porphobilinogen -> Hydroxymethylbilane + 4 Ammonium | cytosol | 4.3.1.8 | hemC | -
Uroporphyrinogen-III synthase | Hydroxymethylbilane -> H2O + Uroporphyrinogen III | cytosol | 4.2.1.75 | CA2559_RS03650 | -
Uroporphyrinogen decarboxylase (uroporphyrinogen III) | 4 H+ + Uroporphyrinogen III -> 4 CO2 + Coproporphyrinogen III | cytosol | 4.1.1.37 | hemE | -
Coproporphyrinogen oxidase (O2 required) | Coproporphyrinogen III + 2 H+ + O2 -> 2 CO2 + 2 H2O + Protoporphyrinogen IX | cytosol | 1.3.3.3 | hemF or hemW | -
Protoporphyrinogen oxidase (aerobic) | 1.5 O2 + Protoporphyrinogen IX -> 3 H2O + Protoporphyrin | cytosol | 1.3.3.4 | CA2559_RS03690 or prmC | -
Ferrochelatase | Fe2+ + Protoporphyrin -> 2 H+ + Protoheme | cytosol | 4.99.1.1 | hemH | -
O-Phospho-4-hydroxy-L-threonine:2-oxoglutarate aminotransferase | L-Glutamate + 2-Oxo-3-hydroxy-4-phosphobutanoate <-> 2-Oxoglutarate + O-Phospho-4-hydroxy-L-threonine | cytosol | 2.6.1.52 | - | -
2-oxoglutarate decarboxylase | 2-Oxoglutarate + H+ + Thiamine diphosphate -> CO2 + Succinate semialdehyde-thiamin diphosphate anion | cytosol | 4.1.1.71 | - | -
2-succinyl-6-hydroxy-2,4-cyclohexadiene 1-carboxylate synthase | Isochorismate + Succinate semialdehyde-thiamin diphosphate anion -> 2-Succinyl-6-hydroxy-2,4-cyclohexadiene-1-carboxylate + Pyruvate + Thiamine diphosphate | cytosol | - | menD | -
O-succinylbenzoate-CoA synthase | 2-Succinyl-6-hydroxy-2,4-cyclohexadiene-1-carboxylate -> H2O + O-Succinylbenzoate | cytosol | 4.2.1.113 | CA2559_RS11130 | -
O-succinylbenzoate-CoA ligase | ATP + Coenzyme A + O-Succinylbenzoate -> AMP + Diphosphate + O-Succinylbenzoyl-CoA | cytosol | 6.2.1.26 | CA2559_RS08220 | -
Naphthoate synthase | O-Succinylbenzoyl-CoA -> Coenzyme A + 1,4-Dihydroxy-2-naphthoate | cytosol | 4.1.3.36 | CA2559_RS10425 | -
1,4-dihydroxy-2-naphthoate octaprenyltransferase | 1,4-Dihydroxy-2-naphthoate + All-trans-Octaprenyl diphosphate -> 2-Demethylmenaquinone 8 + CO2 + H+ + Diphosphate | cytosol | - | menA | -
S-adenosylmethione:2-demethylmenaquinone methyltransferase | 2-Demethylmenaquinone 8 + S-Adenosyl-L-methionine -> S-Adenosyl-L-homocysteine + H+ + Menaquinone 8 | cytosol | - | CA2559_RS11955 | -
L-aspartate oxidase | L-Aspartate + Menaquinone 8 -> H+ + Iminoaspartate + Menaquinol 8 | cytosol | - | - | -
Quinolinate synthase | Dihydroxyacetone phosphate + Iminoaspartate -> 2 H2O + Phosphate + Quinolinate | cytosol | 2.5.1.72 | - | -
Nicotinate-nucleotide diphosphorylase (carboxylating) | 2 H+ + 5-Phospho-alpha-D-ribose 1-diphosphate + Quinolinate -> CO2 + Nicotinate D-ribonucleotide + Diphosphate | cytosol | 2.4.2.19 | nadC | -
1,4-dihydroxy-2-naphthoate octaprenyltransferase | 1,4-Dihydroxy-2-naphthoate + H+ + All-trans-Octaprenyl diphosphate -> 2-Demethylmenaquinol 8 + CO2 + Diphosphate | cytosol | 2.5.1.74 | menA | -
S-adenosylmethione:2-demthylmenaquinole methyltransferase (menaquinone 8) | 2-Demethylmenaquinol 8 + S-Adenosyl-L-methionine -> S-Adenosyl-L-homocysteine + H+ + Menaquinol 8 | cytosol | 2.1.1.163 | arsM or CA2559_RS11955 or ubiE | -
4-Hydroxy-L-threonine synthase | H2O + O-Phospho-4-hydroxy-L-threonine -> 4-Hydroxy-L-threonine + Phosphate | cytosol | 4.2.3.1 | thrC | -
4-Hydroxy-L-threonine kinase | 4-Hydroxy-L-threonine + ATP -> ADP + H+ + O-Phospho-4-hydroxy-L-threonine | cytosol | 2.7.1 | - | -
Aspartate 1-decarboxylase | L-Aspartate + H+ -> Beta-Alanine + CO2 | cytosol | 4.1.1.15 | panD or CA2559_RS04995 | -
Pantothenate synthase | Beta-Alanine + ATP + (R)-Pantoate -> AMP + H+ + (R)-Pantothenate + Diphosphate | cytosol | 6.3.2.1 | panC | -
Pantothenate kinase | ATP + (R)-Pantothenate -> D-4'-Phosphopantothenate + ADP + H+ | cytosol | 2.7.1.33 | CA2559_RS04245 or udk | -
Phosphopantothenate-cysteine ligase | D-4'-Phosphopantothenate + CTP + L-Cysteine -> N-((R)-4-Phosphopantothenoyl)-L-cysteine + CMP + H+ + Diphosphate | cytosol | 6.3.2.5 | coaBC | -
Phosphopantothenoylcysteine decarboxylase | N-((R)-4-Phosphopantothenoyl)-L-cysteine + H+ -> CO2 + Pantetheine 4'-phosphate | cytosol | 4.1.1.36 | coaBC | -
Pantetheine-phosphate adenylyltransferase | ATP + H+ + Pantetheine 4'-phosphate -> Dephospho-CoA + Diphosphate | cytosol | 2.7.7.3 | coaD | -
Dephospho-CoA kinase | ATP + Dephospho-CoA -> ADP + Coenzyme A + H+ | cytosol | 2.7.1.24 | coaE | -
Biotin synthase (ala-L producing) | L-Cysteine + Dethiobiotin -> L-Alanine + Biotin + 2 H+ | cytosol | - | bioB | -
Biotin synthase | Dethiobiotin + 2 Sulfur <-> Biotin + Hydrogen sulfide | cytosol | 2.8.1.6 | - | -
Biotin synthase | S-Adenosyl-L-methionine + Dethiobiotin + Sulfur -> Biotin + 5'-Deoxyadenosine + H+ + L-Methionine | cytosol | 2.8.1.6 | bioB | -
5'-deoxyadenosine nuclosidase | 5'-Deoxyadenosine + H2O -> 5'-deoxyribose + Adenine | cytosol | - | - | -
Chorismate pyruvate lyase | Chorismate -> 4-Hydroxybenzoate + Pyruvate | cytosol | 4.1.3.40 | trpC | -
3,4-Dihydroxy-2-butanone-4-phosphate synthase | D-Ribulose 5-phosphate -> 3,4-dihydroxy-2-butanone 4-phosphate + Formate + H+ | cytosol | 4.1.99.12 | ribB | -
Riboflavin synthase | 4-(1-D-Ribitylamino)-5-aminouracil + 3,4-dihydroxy-2-butanone 4-phosphate -> 6,7-Dimethyl-8-(1-D-ribityl)lumazine + 2 H2O + Phosphate | cytosol | 2.5.1.78 | CA2559_RS02340 or ribH or (CA2559_RS02340 and ribH) | -
Riboflavin synthase | 2 6,7-Dimethyl-8-(1-D-ribityl)lumazine -> 4-(1-D-Ribitylamino)-5-aminouracil + Riboflavin | cytosol | 2.5.1.9 | ribH or (CA2559_RS02340 and ribH) | -
Flavin reductase (NAD) | H+ + Nicotinamide adenine dinucleotide - reduced + Riboflavin -> Nicotinamide adenine dinucleotide + Reduced riboflavin | cytosol | 1.5.1.41 | CA2559_RS06290 | -
Riboflavin kinase | ATP + Riboflavin -> ADP + FMN + H+ | cytosol | 2.7.1.26 | CA2559_RS04050 | -
FMN adenylyltransferase | ATP + FMN + H+ -> Flavin adenine dinucleotide oxidized + Diphosphate | cytosol | 2.7.7.2 | CA2559_RS04050 | -
FMN reductase | FMN + H+ + Nicotinamide adenine dinucleotide - reduced -> Reduced FMN + Nicotinamide adenine dinucleotide | cytosol | 1.5.1.42 | CA2559_RS10375 | -
Erythrose 4-phosphate dehydrogenase | D-Erythrose 4-phosphate + H2O + Nicotinamide adenine dinucleotide <-> 4-Phospho-D-erythronate + 2 H+ + Nicotinamide adenine dinucleotide - reduced | cytosol | 1.2.1.72 | gap or gap | -
Erythronate 4-phosphate (4per) dehydrogenase | 4-Phospho-D-erythronate + Nicotinamide adenine dinucleotide <-> H+ + Nicotinamide adenine dinucleotide - reduced + 2-Oxo-3-hydroxy-4-phosphobutanoate | cytosol | 1.1.1.290 | CA2559_RS03755 | -
GDP diphosphokinase | ATP + GDP -> AMP + H+ + Guanosine 3',5'-bis(diphosphate) | cytosol | 2.7.6.5 | CA2559_RS08685 | -
Guanosine-3',5'-bis(diphosphate) 3'-diphosphatase | H2O + Guanosine 3',5'-bis(diphosphate) -> GDP + Diphosphate | cytosol | 3.1.7.2 | mazG or CA2559_RS08685 | -
Glutathione hydralase (periplasmic) | Reduced glutathione + H2O -> Cys-Gly + L-Glutamate | periplasm | 3.4.19, 3.4.19.13 | ggt | -
GTP cyclohydrolase I | GTP + H2O -> 2-Amino-4-hydroxy-6-(erythro-1,2,3-trihydroxypropyl)dihydropteridine triphosphate + Formate + H+ | cytosol | 3.5.4.16 | folE or folE | -
Dihydroneopterin triphosphate pyrophosphatase | 2-Amino-4-hydroxy-6-(erythro-1,2,3-trihydroxypropyl)dihydropteridine triphosphate + H2O -> Dihydroneopterin monophosphate + H+ + Diphosphate | cytosol | 3.6.1.67 | recQ | -
Dihydroneopterin monophosphate dephosphorylase | Dihydroneopterin monophosphate + H2O -> Dihydroneopterin + Phosphate | cytosol | 3.6.1.- | recQ | -
Dihydroneopterin aldolase reversible | Dihydroneopterin <-> 6-hydroxymethyl dihydropterin + Glycolaldehyde | cytosol | 4.1.2.25 | fsa | -
6-hydroxymethyl-dihydropterin pyrophosphokinase | 6-hydroxymethyl dihydropterin + ATP -> 6-hydroxymethyl-dihydropterin pyrophosphate + AMP + H+ | cytosol | 2.7.6.3 | - | -
GTP cyclohydrolase II (25drapp) | GTP + 3 H2O -> 2,5-Diamino-6-(ribosylamino)-4-(3H)-pyrimidinone 5'-phosphate + Formate + 2 H+ + Diphosphate | cytosol | 3.5.4.25 | ribB | -
Diaminohydroxyphosphoribosylaminopryrimidine deaminase (25drapp) | 2,5-Diamino-6-(ribosylamino)-4-(3H)-pyrimidinone 5'-phosphate + H+ + H2O -> 5-Amino-6-(5'-phosphoribosylamino)uracil + Ammonium | cytosol | 3.5.4.26 | ribD | -
5-amino-6-(5-phosphoribosylamino)uracil reductase | 5-Amino-6-(5'-phosphoribosylamino)uracil + H+ + Nicotinamide adenine dinucleotide phosphate - reduced -> 5-Amino-6-(5'-phosphoribitylamino)uracil + Nicotinamide adenine dinucleotide phosphate | cytosol | 1.1.1.193 | ribD or (CA2559_RS02340 and ribH) | -
Pyrimidine phosphatase | 5-Amino-6-(5'-phosphoribitylamino)uracil + H2O -> 4-(1-D-Ribitylamino)-5-aminouracil + Phosphate | cytosol | 3.1.3.- | CA2559_RS02340 and ribH | -
GTP diphosphokinase | ATP + GTP -> AMP + Guanosine 3'-diphosphate 5'-triphosphate + H+ | cytosol | 2.7.6.5 | CA2559_RS08685 | -
Guanosine 3'-diphosphate 5'-triphosphate 3'-diphosphatase | Guanosine 3'-diphosphate 5'-triphosphate + H2O -> GTP + Diphosphate | cytosol | 3.1.7.2 | mazG or CA2559_RS08685 | -
Hydroxyethylthiazole kinase | 4-Methyl-5-(2-hydroxyethyl)-thiazole + ATP -> 4-Methyl-5-(2-phosphoethyl)-thiazole + ADP + H+ | cytosol | 2.7.1.50 | thiM | -
Thiamine-phosphate diphosphorylase | 2-Methyl-4-amino-5-hydroxymethylpyrimidine diphosphate + 4-Methyl-5-(2-phosphoethyl)-thiazole + H+ -> Diphosphate + Thiamin monophosphate | cytosol | 2.5.1.3 | thiD or thiE | -
Thiamine-phosphate kinase | ATP + Thiamin monophosphate -> ADP + Thiamine diphosphate | cytosol | 2.7.4.16 | thiL | -
Hydroxymethylpyrimidine kinase (ATP) | 4-Amino-5-hydroxymethyl-2-methylpyrimidine + ATP -> 4-Amino-2-methyl-5-phosphomethylpyrimidine + ADP + H+ | cytosol | 2.7.1.49 | thiD | -
Phosphomethylpyrimidine kinase | 4-Amino-2-methyl-5-phosphomethylpyrimidine + ATP -> 2-Methyl-4-amino-5-hydroxymethylpyrimidine diphosphate + ADP | cytosol | 2.7.4.7 | thiD | -
Isochorismate synthase | Chorismate <-> Isochorismate | cytosol | 5.4.4.2 | CA2559_RS09815 | -
Isopentenyl-diphosphate D-isomerase | Isopentenyl diphosphate <-> Dimethylallyl diphosphate | cytosol | 5.3.3.2 | idi | -
Dimethylallyltranstransferase | Dimethylallyl diphosphate + Isopentenyl diphosphate -> Geranyl diphosphate + Diphosphate | cytosol | 2.5.1.1 | CA2559_RS02000 or WP_041240928.1 | -
Geranyltranstransferase | Geranyl diphosphate + Isopentenyl diphosphate -> Farnesyl diphosphate + Diphosphate | cytosol | 2.5.1.10 | CA2559_RS02000 or WP_041240928.1 | -
Octaprenyl pyrophosphate synthase | Farnesyl diphosphate + 5 Isopentenyl diphosphate -> All-trans-Octaprenyl diphosphate + 5 Diphosphate | cytosol | 2.5.1.90 | WP_041240928.1 | -
Undecaprenyl diphosphate synthase | Farnesyl diphosphate + 8 Isopentenyl diphosphate -> 8 Diphosphate + Undecaprenyl diphosphate | cytosol | 2.5.1, 2.5.1.31, 2.5.1. | CA2559_RS04340 | -
Lipoyl(octanoyl) transferase | H+ + Octanoyl-ACP (n-C8:0ACP) -> Acyl carrier protein + Octanoate (protein bound) | cytosol | - | lipB | -
Lipoate synthase | [4Fe-4S] iron-sulfur cluster + 2 S-Adenosyl-L-methionine + H+ + Nicotinamide adenine dinucleotide + Octanoate (protein bound) -> [2Fe-2S] iron-sulfur cluster + 2 5'-Deoxyadenosine + 2 Fe2+ + Lipoate (protein bound) + 2 L-Methionine + Nicotinamide adenine dinucleotide - reduced | cytosol | - | lipA | -
Biotin synthase | [2Fe-2S] iron-sulfur cluster + S-Adenosyl-L-methionine + Dethiobiotin -> [2Fe-1S] desulfurated iron-sulfur cluster + Biotin + 5'-Deoxyadenosine + H+ + L-Methionine | cytosol | - | bioB | -
SUF [2Fe-2S] regeneration | [2Fe-1S] desulfurated iron-sulfur cluster + ATP + H2O + SufBCD scaffold complex + SufSE with bound sulfur -> ADP + 5 H+ + Phosphate + SufBCD with bound [2Fe-2S] cluster + SufSE sulfur acceptor complex | cytosol | - | sufB and sufC and sufD and CA2559_RS04485 and WP_049787215.1 | -
SUF [2Fe-2S] Synthesis II | ATP + Flavin adenine dinucleotide reduced + 2 Fe2+ + H2O + SufBCD with bound [2Fe-2S] cluster + 2 SufSE with bound sulfur -> ADP + Flavin adenine dinucleotide oxidized + 7 H+ + Phosphate + SufBCD with two bound [2Fe-2S] clusters + 2 SufSE sulfur acceptor complex | cytosol | - | - | -
SUF [4Fe-4S] Reduction | Flavin adenine dinucleotide reduced + 2 H+ + SufBCD with two bound [2Fe-2S] clusters -> Flavin adenine dinucleotide oxidized + SufBCD with bound [4Fe-4S] cluster | cytosol | - | sufB and sufC and sufD | -
SUF [4Fe-4S] Transfer | 4 H+ + SufBCD with bound [4Fe-4S] cluster -> [4Fe-4S] iron-sulfur cluster + SufBCD scaffold complex | cytosol | - | - | -
SUF Cysteine desulfuration | L-Cysteine + SufSE sulfur acceptor complex -> L-Alanine + SufSE with bound sulfur | cytosol | - | (CA2559_RS02110 and WP_049787215.1) or (CA2559_RS04485 and WP_049787215.1) | -
3-methyl-2-oxobutanoate hydroxymethyltransferase | 3-Methyl-2-oxobutanoate + H2O + 5,10-Methylenetetrahydrofolate -> 2-Dehydropantoate + 5,6,7,8-Tetrahydrofolate | cytosol | 2.1.2.11 | panB | -
2-dehydropantoate 2-reductase | 2-Dehydropantoate + H+ + Nicotinamide adenine dinucleotide phosphate - reduced -> Nicotinamide adenine dinucleotide phosphate + (R)-Pantoate | cytosol | 1.1.1.169 | - | -
NAD diphosphatase | H2O + Nicotinamide adenine dinucleotide -> AMP + 2 H+ + NMN | cytosol | 3.6.1.9 | ligA | -
Nicotinamide-nucleotide adenylyltransferase | ATP + H+ + NMN -> Nicotinamide adenine dinucleotide + Diphosphate | cytosol | 2.7.7.18 | CA2559_RS01560 or nadD | -
NAD kinase | ATP + Nicotinamide adenine dinucleotide -> ADP + H+ + Nicotinamide adenine dinucleotide phosphate | cytosol | 2.7.1.23 | CA2559_RS04350 | -
NAD synthase (nh3) | ATP + Deamino-NAD+ + Ammonium -> AMP + H+ + Nicotinamide adenine dinucleotide + Diphosphate | cytosol | 6.3.1.5 | nadE | -
Nicotinamidase | H2O + Nicotinamide -> Nicotinate + Ammonium | cytosol | 3.5.1.19 | CA2559_RS11450 | -
Pyridoxal kinase | ATP + Pyridoxal -> ADP + H+ + Pyridoxal 5'-phosphate | cytosol | 2.7.1.35 | - | -
Ribosylnicotinamide kinase | ATP + N Ribosylnicotinamide C11H15N2O5 -> ADP + H+ + NMN | cytosol | 2.7.1.22 | CA2559_RS01560 | -

Genes: thrC, mltG, CA2559_RS06410, CA2559_RS09780, glyA, arsM, CA2559_RS11955, ubiE, ribD, CA2559_RS02340, ribH, panD, CA2559_RS04995, bioB, trpC, hemF, hemW, ribB, WP_013188409.1, CA2559_RS06685, menA, fsa, folP, CA2559_RS02000, WP_041240928.1, recQ, coaE, CA2559_RS04170, gap, hemH, CA2559_RS06290, CA2559_RS04050, CA2559_RS10375, hemL, CA2559_RS08685, mazG, hemA, gltX, CA2559_RS02590, ggt, gshB, folE, thiM, hemC, thiD, CA2559_RS09815, idi, lipB, lipA, panB, ligA, CA2559_RS04350, nadE, CA2559_RS01560, nadD, CA2559_RS11450, nadC, CA2559_RS10425, panC, CA2559_RS11035, pdxH, pdxA, CA2559_RS04360, CA2559_RS03755, CA2559_RS04245, udk, hemB, coaBC, CA2559_RS03690, prmC, coaD, sufB, sufC, sufD, CA2559_RS04485, WP_049787215.1, CA2559_RS02110, menD, CA2559_RS08220, CA2559_RS11130, thiL, thiE, CA2559_RS04340, CA2559_RS03650, hemE

Subsystem: Cofactor and Prosthetic Group Biosynthesis